# beta-Lactam resistance - Edwardsiella tarda
KEGG pathway etd01501
Organism: Edwardsiella tarda (Prokaryotes > Bacteria > Enterobacteria > Edwardsiella)
Genes are placed on KEGG's reference pathway by orthology. The organism may not use every step.
Class: Human Diseases > Drug resistance: antimicrobial

[Interactions and regulation (reference wiring, genes placed by orthology)]
ompC/ETAF_1150 [ompF] activates beta-Lactam antibiotics.
beta-Lactam antibiotics inhibits ETAF_2957 [mrcA], ETAF_1472 [mrdA]/ETAF_2383 [mrdA], ftsI/ETAF_1232 [ftsI] and the complex of cmeB + ETAF_0942 [acrA] + ETAF_0163 [tolC].
beta-Lactam antibiotics indirectly activates ETAF_0920 [ampG] and oppB group (oppB, oppC, oppD, oppF, ETAF_1401 [oppA], ETAF_1673 [oppA], ETAF_0233 [oppA]).
oppB group indirectly activates ETAF_1701 [nagZ].
ETAF_0920 [ampG] indirectly activates ETAF_1701 [nagZ].
ETAF_2879 [ampC] inhibits beta-Lactam antibiotics.

[Genes]
ETAF_1150: Outer membrane protein C precursor [K09476]
ompC (ETAF_3132): Outer membrane protein C precursor Porin OmpC [K09476]
ETAF_0920: AmpG permease [K08218]
ETAF_1701: Beta N-acetyl-glucosaminidase [K01207; EC 3.2.1.52]
ETAF_2879: Beta-lactamase [K01467; EC 3.5.2.6]
ETAF_1401: extracellular solute-binding protein, family 5 [K15580]
ETAF_1673: extracellular solute-binding protein, family 5 [K15580]
ETAF_0233: periplasmic oligopeptide-binding protein oppA [K15580]
oppB (ETAF_1402): Oligopeptide transport system permease protein OppB [K15581]
oppC (ETAF_1403): Oligopeptide transport system permease protein OppC [K15582]
oppD (ETAF_1404): Oligopeptide transport ATP-binding protein OppD [K15583]
oppF (ETAF_1405): Oligopeptide transport ATP-binding protein OppF [K10823]
ETAF_0942: multidrug efflux protein [K03585]
cmeB (ETAF_0941): RND efflux system, inner membrane transporter CmeB [K18138]
ETAF_0163: Type I secretion outer membrane protein, TolC precursor [K12340]
ETAF_2957: Multimodular transpeptidase-transglycosylase [K05366; EC 2.4.99.28, 3.4.16.4]
ETAF_1472: Penicillin-binding protein 2, PBP-2 [K05515; EC 3.4.16.4]
ETAF_2383: penicillin-binding protein, transpeptidase [K05515; EC 3.4.16.4]
ftsI (ETAF_0576): Cell division protein FtsI [K03587; EC 3.4.16.4]
ETAF_1232: peptidoglycan glycosyltransferase [K03587; EC 3.4.16.4]
